beta-Lactam resistance - Neotabrizicola shimadae
KEGG pathway nsm01501
Organism: Neotabrizicola shimadae (Prokaryotes > Bacteria > Alphaproteobacteria > Neotabrizicola)
Genes are placed on KEGG's reference pathway by orthology. The organism may not use every step.
Class: Human Diseases > Drug resistance: antimicrobial

Interactions and regulation (reference wiring, genes placed by orthology):
- JO391_16160 [ompU] activates beta-Lactam antibiotics.
- beta-Lactam antibiotics inhibits JO391_07875 [mrcA], mrdA, JO391_02355 [ftsI] and the complex of JO391_18290 [acrB]/JO391_09695 [acrB] + JO391_18285 [acrA] + JO391_08795 [tolC]/JO391_18295 [oprM].
- beta-Lactam antibiotics indirectly activates JO391_04665 [oppA] group (JO391_04665 [oppA], JO391_09905 [oppA], JO391_04670 [oppB], JO391_09900 [oppB], JO391_04675 [oppC], JO391_09895 [oppC], JO391_04680 [oppF], JO391_09890 [oppD], JO391_16765 [oppF], JO391_09885 [oppF]).
- JO391_04665 [oppA] group indirectly activates JO391_12835 [nagZ]/JO391_03300 [nagZ].
- bla inhibits beta-Lactam antibiotics.

Genes:
- JO391_16160: porin [K08720]
- JO391_12835: glycoside hydrolase family 3 protein [K01207; EC 3.2.1.52]
- JO391_03300: glycoside hydrolase family 3 protein [K01207; EC 3.2.1.52]
- JO391_04665: peptide ABC transporter substrate-binding protein [K15580]
- JO391_09905: peptide ABC transporter substrate-binding protein [K15580]
- JO391_04670: ABC transporter permease subunit [K15581]
- JO391_09900: ABC transporter permease [K15581]
- JO391_04675: ABC transporter permease subunit [K15582]
- JO391_09895: ABC transporter permease subunit [K15582]
- JO391_04680: ABC transporter ATP-binding protein [K10823, K15583]
- JO391_09890: ABC transporter ATP-binding protein [K15583]
- JO391_16765: ABC transporter ATP-binding protein [K10823]
- JO391_09885: ATP-binding cassette domain-containing protein [K10823]
- bla (JO391_10930): class A beta-lactamase [K17836; EC 3.5.2.6]
- JO391_18285: efflux RND transporter periplasmic adaptor subunit [K03585]
- JO391_18290: efflux RND transporter permease subunit [K18138]
- JO391_09695: efflux RND transporter permease subunit [K18138]
- JO391_18295: efflux transporter outer membrane subunit [K18139]
- JO391_08795: TolC family outer membrane protein [K12340]
- JO391_07875: PBP1A family penicillin-binding protein [K05366; EC 2.4.99.28, 3.4.16.4]
- mrdA (JO391_21090): penicillin-binding protein 2 [K05515; EC 3.4.16.4]
- mrdA (JO391_01395): penicillin-binding protein 2 [K05515; EC 3.4.16.4]
- JO391_02355: penicillin-binding protein 2 [K03587; EC 3.4.16.4]
